Organism: Micromonospora globispora. Proteins placed by automatic annotation (unreviewed entries).

Sub-pathway: XMP from IMP
Step 1 of 1: IMP dehydrogenase (EC 1.1.1.205). Genes: guaB (DLJ46_21025, A0A317JXQ9)
  IMP + NAD(+) + H2O = XMP + NADH + H(+) [RHEA:11708]

Pathway: XMP biosynthesis via de novo pathway (purine metabolism) in Micromonospora globispora.
